Organism: Spirosoma rhododendri. Proteins placed by automatic annotation (unreviewed entries).

Sub-pathway: S-adenosyl-L-methionine from L-methionine
Step 1 of 1: methionine adenosyltransferase (EC 2.5.1.6). Genes: metK (HH216_11345, A0A7L5DN32)
  L-methionine + ATP + H2O = S-adenosyl-L-methionine + phosphate + diphosphate [RHEA:21080]

Pathway: S-adenosyl-L-methionine biosynthesis (amino-acid biosynthesis) in Spirosoma rhododendri.
